# Vesicle trafficking > Golgi-ER retrograde trafficking > vesicle tethering > COG tethering complex > component COG3

Organism: Zoysia japonica ssp. nagirizaki
Source: MapMan bin assignment (PLAZA 5.0)

Genes assigned to this bin (2):
- Zjn_sc00065.1.g01620.1.sm.mkhc
- Zjn_sc00019.1.g02740.1.sm.mkhc

Identifier: 22.2.3.1.3
Parent bin: Vesicle trafficking > Golgi-ER retrograde trafficking > vesicle tethering > COG tethering complex
